Chorismate biosynthesis in Dankookia rubra

Class: Metabolic intermediate biosynthesis. Proteins placed by automatic annotation (unreviewed entries).

Sub-pathway: chorismate from D-erythrose 4-phosphate and phosphoenolpyruvate
Step 2 of 7: 3-dehydroquinate synthase (EC 4.2.3.4); shikimate kinase (EC 2.7.1.71). Genes: aroB (E2C06_17155, A0A4R5QDY4)
  7-phospho-2-dehydro-3-deoxy-D-arabino-heptonate = 3-dehydroquinate + phosphate [RHEA:21968]
  shikimate + ATP = 3-phosphoshikimate + ADP + H(+) [RHEA:13121]
Step 3 of 7: 3-dehydroquinate dehydratase (EC 4.2.1.10). Genes: aroQ (E2C06_09305, A0A4R5QJA0)
  3-dehydroquinate = 3-dehydroshikimate + H2O [RHEA:21096]
Step 4 of 7: shikimate dehydrogenase (NADP(+)) (EC 1.1.1.25). Genes: aroE (E2C06_11725, A0A4R5QHE0)
  shikimate + NADP(+) = 3-dehydroshikimate + NADPH + H(+) [RHEA:17737]
Step 6 of 7: 3-phosphoshikimate 1-carboxyvinyltransferase (EC 2.5.1.19). Genes: aroA (E2C06_19995, A0A4R5QCF1)
  3-phosphoshikimate + phosphoenolpyruvate = 5-O-(1-carboxyvinyl)-3-phosphoshikimate + phosphate [RHEA:21256]
Step 7 of 7: chorismate synthase (EC 4.2.3.5). Genes: aroC (E2C06_20835, A0A4R5QD30)
  5-O-(1-carboxyvinyl)-3-phosphoshikimate = chorismate + phosphate [RHEA:21020]
